A KEGG organism pathway
Organism: Oceanimonas pelagia (Prokaryotes > Bacteria > other Gammaproteobacteria > Oceanimonas)
Projected from a reference pathway through KEGG orthologs, so not all of it need apply to this organism.

## Reaction sequence 1
Step 1: Pyruvate => (S)-2-Acetolactate. (S)-2-Acetolactate + CO2 <=> 2 Pyruvate (R00226, EC 2.2.1.6). Catalysed by acetolactate synthase I/II/III large subunit: PU634_00885, ilvG (PU634_16010); acetolactate synthase I/III small subunit: ilvN (PU634_00890); acetolactate synthase II small subunit: ilvM (PU634_16015).
Step 2: (S)-2-Acetolactate <=> 3-Hydroxy-3-methyl-2-oxobutanoic acid (R05071, EC 1.1.1.86). Catalysed by ketol-acid reductoisomerase: ilvC (PU634_00115).
Step 3: 3-Hydroxy-3-methyl-2-oxobutanoic acid <=> (R)-2,3-Dihydroxy-3-methylbutanoate. (R)-2,3-Dihydroxy-3-methylbutanoate + NADP+ <=> 3-Hydroxy-3-methyl-2-oxobutanoic acid + NADPH + H+ (R04440, EC 1.1.1.86). Catalysed by ketol-acid reductoisomerase: ilvC.
Alternative to steps 2-3: (S)-2-Acetolactate => (R)-2,3-Dihydroxy-3-methylbutanoate. (R)-2,3-Dihydroxy-3-methylbutanoate + NADP+ <=> (S)-2-Acetolactate + NADPH + H+ (R04439, EC 1.1.1.86). Catalysed by ketol-acid reductoisomerase: ilvC.
Step 4: (R)-2,3-Dihydroxy-3-methylbutanoate => 3-Methyl-2-oxobutanoic acid. (R)-2,3-Dihydroxy-3-methylbutanoate <=> 3-Methyl-2-oxobutanoic acid + H2O (R04441, EC 4.2.1.9). Catalysed by dihydroxy-acid dehydratase: ilvD (PU634_15575), ilvD (PU634_16025).
Step 5: 3-Methyl-2-oxobutanoic acid => L-Valine. L-Valine + 2-Oxoglutarate <=> 3-Methyl-2-oxobutanoic acid + L-Glutamate (R01214, EC 2.6.1.42). Catalysed by branched-chain amino acid aminotransferase: PU634_16020.
Step 6: New starting compound: 2-Oxobutanoate => (S)-2-Aceto-2-hydroxybutanoate. Pyruvate + 2-Oxobutanoate <=> (S)-2-Aceto-2-hydroxybutanoate + CO2 (R08648, EC 2.2.1.6). Catalysed by acetolactate synthase I/II/III large subunit: PU634_00885, ilvG; acetolactate synthase I/III small subunit: ilvN; acetolactate synthase II small subunit: ilvM.
Step 7: (S)-2-Aceto-2-hydroxybutanoate <=> (R)-3-Hydroxy-3-methyl-2-oxopentanoate (R05069, EC 1.1.1.86). Catalysed by ketol-acid reductoisomerase: ilvC.
Step 8: (R)-3-Hydroxy-3-methyl-2-oxopentanoate <=> (R)-2,3-Dihydroxy-3-methylpentanoate. (R)-2,3-Dihydroxy-3-methylpentanoate + NADP+ <=> (R)-3-Hydroxy-3-methyl-2-oxopentanoate + NADPH + H+ (R05068, EC 1.1.1.86). Catalysed by ketol-acid reductoisomerase: ilvC.
Step 9: (R)-2,3-Dihydroxy-3-methylpentanoate => (S)-3-Methyl-2-oxopentanoic acid. (R)-2,3-Dihydroxy-3-methylpentanoate <=> (S)-3-Methyl-2-oxopentanoic acid + H2O (R05070, EC 4.2.1.9). Catalysed by dihydroxy-acid dehydratase: ilvD.
Step 10: (S)-3-Methyl-2-oxopentanoic acid => L-Isoleucine. L-Isoleucine + 2-Oxoglutarate <=> (S)-3-Methyl-2-oxopentanoic acid + L-Glutamate (R02199, EC 2.6.1.42). Catalysed by branched-chain amino acid aminotransferase: PU634_16020.

## Reaction sequence 2
Step 1: 3-Methyl-2-oxobutanoic acid + Acetyl-CoA => alpha-Isopropylmalate. alpha-Isopropylmalate + CoA <=> Acetyl-CoA + 3-Methyl-2-oxobutanoic acid + H2O (R01213, EC 2.3.3.13). Catalysed by 2-isopropylmalate synthase: leuA (PU634_00880).
Step 2: alpha-Isopropylmalate <=> (2R,3S)-3-Isopropylmalate. alpha-Isopropylmalate <=> 2-Isopropylmaleate + H2O (R03968, EC 4.2.1.33). Catalysed by 3-isopropylmalate/(R)-2-methylmalate dehydratase large subunit: leuC (PU634_00870); 3-isopropylmalate/(R)-2-methylmalate dehydratase small subunit: leuD (PU634_00865). Then: (2R,3S)-3-Isopropylmalate <=> 2-Isopropylmaleate + H2O (R04001, EC 4.2.1.33). Catalysed by 3-isopropylmalate/(R)-2-methylmalate dehydratase large subunit: leuC; 3-isopropylmalate/(R)-2-methylmalate dehydratase small subunit: leuD.
Step 3: (2R,3S)-3-Isopropylmalate => 4-Methyl-2-oxopentanoate. (2R,3S)-3-Isopropylmalate + NAD+ <=> (2S)-2-Isopropyl-3-oxosuccinate + NADH + H+ (R04426, EC 1.1.1.85). Catalysed by 3-isopropylmalate dehydrogenase: leuB (PU634_00875). Then: 4-Methyl-2-oxopentanoate + CO2 <=> (2S)-2-Isopropyl-3-oxosuccinate (R01652). Non-enzymatic.

## Reaction sequence 3 (genes listed for only part of it)
Step 1: Pyruvate => (R)-2-Methylmalate. Reaction R07399. No gene is listed for this step.
Step 2: (R)-2-Methylmalate => 2-Methylmaleate. (R)-2-Methylmalate <=> 2-Methylmaleate + H2O (R03896, EC 4.2.1.35). Catalysed by 3-isopropylmalate/(R)-2-methylmalate dehydratase large subunit: leuC; 3-isopropylmalate/(R)-2-methylmalate dehydratase small subunit: leuD.
Step 3: 2-Methylmaleate => D-erythro-3-Methylmalate. 2-Methylmaleate + H2O <=> D-erythro-3-Methylmalate (R03898, EC 4.2.1.35). Catalysed by 3-isopropylmalate/(R)-2-methylmalate dehydratase large subunit: leuC; 3-isopropylmalate/(R)-2-methylmalate dehydratase small subunit: leuD.
Step 4: D-erythro-3-Methylmalate => 2-Oxobutanoate. 2-Oxobutanoate + CO2 + NADH + H+ <=> D-erythro-3-Methylmalate + NAD+ (R00994, EC 1.1.1.85). Catalysed by 3-isopropylmalate dehydrogenase: leuB.

## Further reactions
L-Threonine => 2-Oxobutanoate. L-Threonine <=> 2-Oxobutanoate + Ammonia (R00996, EC 4.3.1.19). Catalysed by threonine dehydratase: ilvA (PU634_16030).
3-Methyl-2-oxobutanoic acid <=> L-Valine. L-Valine + Pyruvate <=> 3-Methyl-2-oxobutanoic acid + L-Alanine (R01215, EC 2.6.1.66). Catalysed by valine--pyruvate aminotransferase: PU634_15560; alanine-synthesizing transaminase: PU634_10875.
L-Leucine <=> 4-Methyl-2-oxopentanoate. L-Leucine + 2-Oxoglutarate <=> 4-Methyl-2-oxopentanoate + L-Glutamate (R01090, EC 2.6.1.42). Catalysed by branched-chain amino acid aminotransferase: PU634_16020.

## Compounds on the reference map, across all species
Pyruvate; Acetyl-CoA; 2-Oxobutanoate; L-Leucine; 3-Methyl-2-oxobutanoic acid; L-Valine; L-Threonine; 4-Methyl-2-oxopentanoate; L-Isoleucine; (S)-3-Methyl-2-oxopentanoic acid; 2-Methylmaleate; alpha-Isopropylmalate; (R)-2-Methylmalate; 2-Isopropylmaleate; 3-Hydroxy-3-methyl-2-oxobutanoic acid; (2S)-2-Isopropyl-3-oxosuccinate; (R)-2,3-Dihydroxy-3-methylbutanoate; (2R,3S)-3-Isopropylmalate; (S)-2-Aceto-2-hydroxybutanoate; (R)-2,3-Dihydroxy-3-methylpentanoate; (S)-2-Acetolactate; D-erythro-3-Methylmalate; (R)-3-Hydroxy-3-methyl-2-oxopentanoate

This pathway is Valine, leucine and isoleucine biosynthesis - Oceanimonas pelagia.
KEGG pathway ope00290
Class: Metabolism > Amino acid metabolism

## Modules complete in this genome
Valine/isoleucine biosynthesis, pyruvate => valine / 2-oxobutanoate => isoleucine (M00019)
Isoleucine biosynthesis, threonine => 2-oxobutanoate => isoleucine (M00570)
Leucine biosynthesis, 2-oxoisovalerate => 2-oxoisocaproate (M00432)

## Related pathways
Glycine, serine and threonine metabolism; Valine, leucine and isoleucine degradation; Pyruvate metabolism
